Protein homeostasis > ubiquitin-proteasome system > ubiquitin-fold protein deconjugation > RUB deconjugation > deneddylase activities > hydrolase (UCH3)
Dioscorea dumetorum, MapMan bin assignment (PLAZA 5.0)

Identifier: 19.2.3.3.2.2
Parent bin: Protein homeostasis > ubiquitin-proteasome system > ubiquitin-fold protein deconjugation > RUB deconjugation > deneddylase activities

Genes assigned to this bin (1):
- DDU643G0149
